H2BC3: predicted functional interactions
Reactome functional interaction network. Organism: Homo sapiens.

- H2BC3 has a predicted functional interaction (classifier score) with H1-1 (0.90), H1-10 (0.90), H1-2 (0.97), H1-3 (0.90), H1-4 (0.90), H2AC1 (0.90), H2AC21 (0.90), H2AC4 (0.89), H2AC7 (0.90), H2AX (0.95), H2BC11 (0.95), H2BC13 (0.94), H2BC14 (0.94), H2BC15 (0.93), H2BC17 (0.98), H2BC5 (0.92), H2BC9 (0.94), H3-4 (0.89), H3C1 (0.90), H4C1 (0.96), HMGB2 (0.89), MACROH2A1 (0.92), MCM2 (0.89), NAP1L1 (0.92), NAP1L3 (0.90), NAP1L4 (0.97), POLE3 (0.89), RBBP4 (0.89), SMARCA5 (0.89), SSRP1 (0.89), SUPT16H (0.89), TSPYL1 (0.91).